Target: Reep6
Organism: Rattus norvegicus (translated from human by orthology)
Evidence: text mining, prediction, high-throughput screens or automatic expansion of pathway diagrams; not curated as such by hand
Identifier: Q5XI60
Protein name: Receptor expression-enhancing protein 6

Text-mined or predicted regulation:
Transcription factors without a cited paper, each regulates transcription of Reep6: A0A8I5ZMQ8, E2f4, Hnf4a, Zfp263 [PAZAR, DoRothEA confidence D]; A6K0R2, Cebpd [ReMap, DoRothEA confidence D]